# Protein modification > phosphorylation > TKL protein kinase superfamily > protein kinase (LRR-III)

Organism: Allium sativum
Source: MapMan bin assignment (PLAZA 5.0)

Genes assigned to this bin (24):
Asa2G03429, Asa2G03608, Asa8G04408, Asa8G03772, Asa6G04958, Asa6G00701, Asa5G02780, Asa1G01473, Asa8G01662, Asa3G04799, Asa4G00711, Asa5G04632, Asa4G01055, Asa6G07208, Asa4G04436, Asa4G05081, Asa5G04205, Asa2G00752, Asa2G04769, Asa8G06267, Asa2G01548, Asa7G02624, Asa3G00915, Asa3G02882

Identifier: 18.4.1.3
Parent bin: Protein modification > phosphorylation > TKL protein kinase superfamily
